Organism: Pseudomonas protegens Pf-5. Proteins placed by automatic annotation (unreviewed entries).

Sub-pathway: acetoacetate and fumarate from L-phenylalanine
Step 1 of 6: phenylalanine 4-monooxygenase (EC 1.14.16.1). Genes: phhA (PFL_1611, Q4KG96)
  (6R)-L-erythro-5,6,7,8-tetrahydrobiopterin + L-phenylalanine + O2 = (4aS,6R)-4a-hydroxy-L-erythro-5,6,7,8-tetrahydrobiopterin + L-tyrosine [RHEA:20273]

Not placed at a step:
Other members. Genes: fahA (PFL_0968, Q4KI34)

Pathway: L-phenylalanine degradation (amino-acid degradation) in Pseudomonas protegens Pf-5.
